Drug metabolism in Haemonchus contortus (part 1 of 3)
Subsystem of Haecon_GEMv0.1 (haecon-GEM), a genome-scale metabolic model of Haemonchus contortus. It holds 465 reactions and 16 genes.

reaction | equation | compartment | EC | gene rule | PMID
uptake of 1-OH-midazolam-glucuronide into hepatocytes | 1'-OH-midazolam-glucuronide [extracellular] <=> 1'-OH-midazolam-glucuronide [cytosol] | several | - | - | 17498391
1HMDGLUCitr | 1'-OH-midazolam-glucuronide [endoplasmic reticulum] <=> 1'-OH-midazolam-glucuronide [cytosol] | several | - | - | -
beta oxidation of 3-S-hydroxy-pravastatin-CoA to tatranor-CoA derivative in hepatocytes, mitochondria | 2 CoA + 2 FAD + 2 H2O + 2 NAD+ + 3'-S-hydroxy-pravastatin-CoA => 2 acetyl-CoA + 2 FADH2 + 2 H+ + 2 NADH + O2 + 3'-S-hydroxy-pravastatin-tetranor-CoA | mitochondria | 1.3.99.-, 4.2.1.17, 1.1.1.211, 2.3.1.16 | V3C99_002456 or V3C99_005832 or V3C99_013637 | 1680649
3HPVSTETCOAitm | 3'-S-hydroxy-pravastatin-tetranor-CoA [mitochondria] <=> 3'-S-hydroxy-pravastatin-tetranor-CoA [cytosol] | several | - | - | -
3HPVSTETCOAitx | 3'-S-hydroxy-pravastatin-tetranor-CoA [peroxisome] <=> 3'-S-hydroxy-pravastatin-tetranor-CoA [cytosol] | several | - | - | -
3HPVSTEThc | H2O + 3'-S-hydroxy-pravastatin-tetranor-CoA => CoA + H+ + 3'-S-hydroxy-pravastatin-tetranor | cytosol | - | - | -
efflux of 3-S-hydroxy-pravastatin-tetranor into bile | ATP [cytosol] + H2O [cytosol] + 3'-S-hydroxy-pravastatin-tetranor [cytosol] => ADP [cytosol] + H+ [cytosol] + Pi [cytosol] + 3'-S-hydroxy-pravastatin-tetranor [extracellular] | several | - | V3C99_017265 | 16714062, 17177112
exit of 3-S-hydroxy-pravastatin-tetranor into hepatic vein | 3'-S-hydroxy-pravastatin-tetranor [cytosol] <=> 3'-S-hydroxy-pravastatin-tetranor [extracellular] | several | - | - | 1680649, 11192473, 9804052, 16714062, 18563955
formation of 3-methoxy-acetaminophen in hepatocytes | SAM + 3-hydroxy-acetaminophen => H+ + SAH + 3-methoxy-acetaminophen | cytosol | - | - | 6705983, 3936286, 12418493
sulphation of 3-methoxy-acetaminophen in hepatocytes | PAPS + SAH + 3-methoxy-acetaminophen => PAP + SAM + sulphate-conjugate-3-methoxy-acetaminophen | cytosol | - | - | 1026559, 11215692
PAPitr | PAP [endoplasmic reticulum] <=> PAP [cytosol] | several | - | - | -
efflux of sulphate-conjugate-3-methoxy-acetaminophen into hepatic vein | ATP [cytosol] + H2O [cytosol] + sulphate-conjugate-3-methoxy-acetaminophen [cytosol] => ADP [cytosol] + H+ [cytosol] + Pi [cytosol] + sulphate-conjugate-3-methoxy-acetaminophen [extracellular] | several | - | - | 1026559, 11215692
3MEACMPitr | 3-methoxy-acetaminophen [cytosol] <=> 3-methoxy-acetaminophen [endoplasmic reticulum] | several | - | - | -
efflux of 3-OH-acetaminophen into hepatic vein | ATP [cytosol] + H2O [cytosol] + 3-hydroxy-acetaminophen [cytosol] => ADP [cytosol] + H+ [cytosol] + Pi [cytosol] + 3-hydroxy-acetaminophen [extracellular] | several | - | - | 1026559, 11215692
glucuronidation of 5-hydroxy-fluvastatin | UDP-glucuronate + 5-hydroxy-fluvastatin => H+ + UDP + 5-hydroxy-fluvastatin-glucuronide | endoplasmic reticulum | - | - | 8104114
5OHFVSGLUitr | 5-hydroxy-fluvastatin-glucuronide [cytosol] <=> 5-hydroxy-fluvastatin-glucuronide [endoplasmic reticulum] | several | - | - | -
exit of 5-hydroxy-fluvastatin-glucuronide into hepatic vein for excretion in urine | 5-hydroxy-fluvastatin-glucuronide [cytosol] <=> 5-hydroxy-fluvastatin-glucuronide [extracellular] | several | - | - | 8104114, 11368292
glucuronidation of 6-beta-OH-gliclazide-glucuronide in hepatocytes | UDP-glucuronate + 6-beta-OH-gliclazide => H+ + UDP + 6-beta-OH-gliclazide-glucuronide | endoplasmic reticulum | - | - | 3984386
6BHGLZGLCitr | 6-beta-OH-gliclazide-glucuronide [endoplasmic reticulum] <=> 6-beta-OH-gliclazide-glucuronide [cytosol] | several | - | - | -
excretion of 6-beta-OH-gliclazide-glucuronide into bile | ATP [cytosol] + H2O [cytosol] + 6-beta-OH-gliclazide-glucuronide [cytosol] => ADP [cytosol] + H+ [cytosol] + Pi [cytosol] + 6-beta-OH-gliclazide-glucuronide [extracellular] | several | - | - | 1794262
excretion of 6-beta-OH-gliclazide-glucuronide into hepatic vein | 6-beta-OH-gliclazide-glucuronide [cytosol] <=> 6-beta-OH-gliclazide-glucuronide [extracellular] | several | - | - | 8825191
conversion of 6-beta-carboxy simvastatin lactone to acid form | H2O + 6'-beta-carboxy-simvastatin-lactone form => H+ + 6'-beta-carboxy-simvastatin-acid form | cytosol | 3.1.1.2 | V3C99_006365 | 1976071, 9321523
efflux of 6-beta-carboxy-simvastatin-acid form into bile | ATP [cytosol] + H2O [cytosol] + 6'-beta-carboxy-simvastatin-acid form [cytosol] => ADP [cytosol] + H+ [cytosol] + Pi [cytosol] + 6'-beta-carboxy-simvastatin-acid form [extracellular] | several | - | - | 19482594, 16321621, 15497697
uptake of 6-beta-hydroxy-lovastatin by hepatocytes | 6'-beta-hydroxy-lovastatin lactone form [extracellular] <=> 6'-beta-hydroxy-lovastatin lactone form [cytosol] | several | - | - | 16714062, 19785645
conversion of lactone form of 6-beta-hydroxy-lovastatin to acid form | H2O + 6'-beta-hydroxy-lovastatin lactone form => H+ + 6'-beta-hydroxy-lovastatin-acid form | cytosol | 3.1.1.2 | V3C99_006365 | 7905377
acid catalyzed rearrangement of 6-beta-hydroxy-lovastatin-acid form | 6'-beta-hydroxy-lovastatin-acid form => 3'-hydroxy-iso-delta-4',5'-hydroxy acid form of lovastatin | cytosol | - | - | 7905377
release of 3-hydroxy-iso-delta-4,5-hydroxy acid form of lovastatin into bile | ATP [cytosol] + H2O [cytosol] + 3'-hydroxy-iso-delta-4',5'-hydroxy acid form of lovastatin [cytosol] => ADP [cytosol] + H+ [cytosol] + Pi [cytosol] + 3'-hydroxy-iso-delta-4',5'-hydroxy acid form of lovastatin [extracellular] | several | - | V3C99_006669 | -
6HLVSTACIDitr | 6'-beta-hydroxy-lovastatin-acid form [endoplasmic reticulum] <=> 6'-beta-hydroxy-lovastatin-acid form [cytosol] | several | - | - | -
6HLVSTitr | 6'-beta-hydroxy-lovastatin lactone form [endoplasmic reticulum] <=> 6'-beta-hydroxy-lovastatin lactone form [cytosol] | several | - | - | -
conversion of 6-beta-hydroxy-methyl simvastatin lactone to acid form | H2O + 6'-beta-hydroxy-methyl-simvastatin-lactone form => H+ + 6'-beta-hydroxy-methyl-simvastatin-acid form | cytosol | 3.1.1.2 | V3C99_006365 | 1976071, 9321523
efflux of 6-beta-hydroxy-methyl-simvastatin-acid into bile | ATP [cytosol] + H2O [cytosol] + 6'-beta-hydroxy-methyl-simvastatin-acid form [cytosol] => ADP [cytosol] + H+ [cytosol] + Pi [cytosol] + 6'-beta-hydroxy-methyl-simvastatin-acid form [extracellular] | several | - | - | 19482594, 16321621, 15497697
uptake of 6-exomethylene-lovastatin by hepatocytes | 6'-exomethylene-lovastatin lactone form [extracellular] <=> 6'-exomethylene-lovastatin lactone form [cytosol] | several | - | - | 16714062, 19785645
conversion of lactone form of 6-exomethylene-lovastatin to acid form | H2O + 6'-exomethylene-lovastatin lactone form => H+ + 6'-exomethylene-lovastatin-acid form | cytosol | 3.1.1.2 | V3C99_006365 | 9929499, 15772423, 1929403
release of 6-exomethylene-lovastatin-acid form into bile | ATP [cytosol] + H2O [cytosol] + 6'-exomethylene-lovastatin-acid form [cytosol] => ADP [cytosol] + H+ [cytosol] + Pi [cytosol] + 6'-exomethylene-lovastatin-acid form [extracellular] | several | - | V3C99_006669 | -
6MELVACIDitr | 6'-exomethylene-lovastatin-acid form [endoplasmic reticulum] <=> 6'-exomethylene-lovastatin-acid form [cytosol] | several | - | - | -
6MELVSTitr | 6'-exomethylene-lovastatin lactone form [endoplasmic reticulum] <=> 6'-exomethylene-lovastatin lactone form [cytosol] | several | - | - | -
glucuronidation of 6-hydroxy-fluvastatin | UDP-glucuronate + 5-hydroxy-fluvastatin => H+ + UDP + 6-hydroxy-fluvastatin-glucuronide | endoplasmic reticulum | - | - | 8104114
6OHFVSGLUitr | 6-hydroxy-fluvastatin-glucuronide [cytosol] <=> 6-hydroxy-fluvastatin-glucuronide [endoplasmic reticulum] | several | - | - | -
exit of 6-hydroxy-fluvastatin-glucuronide into hepatic vein for excretion in urine | 6-hydroxy-fluvastatin-glucuronide [cytosol] <=> 6-hydroxy-fluvastatin-glucuronide [extracellular] | several | - | - | 8104114, 11368292
efflux of 6-hydroxy-fluvastatin into bile for excretion into faeces | ATP [cytosol] + H2O [cytosol] + 6-hydroxy-fluvastatin [cytosol] => ADP [cytosol] + H+ [cytosol] + Pi [cytosol] + 6-hydroxy-fluvastatin [extracellular] | several | - | - | 16046661, 16026004, 11368292
glucuronidation of 7-beta-OH-gliclazide-glucuronide in hepatocytes | UDP-glucuronate + 7-beta-OH-gliclazide => H+ + UDP + 7-beta-OH-gliclazide-glucuronide | endoplasmic reticulum | - | - | 3984386
7BHGLZGLCitr | 7-beta-OH-gliclazide-glucuronide [endoplasmic reticulum] <=> 7-beta-OH-gliclazide-glucuronide [cytosol] | several | - | - | -
excretion of 7-beta-OH-gliclazide-glucuronide into bile | ATP [cytosol] + H2O [cytosol] + 7-beta-OH-gliclazide-glucuronide [cytosol] => ADP [cytosol] + H+ [cytosol] + Pi [cytosol] + 7-beta-OH-gliclazide-glucuronide [extracellular] | several | - | - | 1794262
excretion of 7-beta-OH-gliclazide-glucuronide into hepatic vein | 7-beta-OH-gliclazide-glucuronide [cytosol] <=> 7-beta-OH-gliclazide-glucuronide [extracellular] | several | - | - | 8825191
uptake of allopurinol by the enterocytes | H+ [extracellular] + allopurinol [extracellular] => H+ [cytosol] + allopurinol [cytosol] | several | - | V3C99_013328 | 17655371
oxidation of allopurinol to oxypurinol in hepatocytes | H2O + O2 + allopurinol => H2O2 + oxypurinol | cytosol | 1.17.3.2, 1.2.3.1 | V3C99_007776 | 17655371
conjugation of oxypurinol to oxypurinol-1-riboside | oxypurinol + udp-ribose => H+ + UDP + oxypurinol-1-riboside | cytosol | - | - | 17655371
release of oxypurinol-1-riboside into hepatic vein | oxypurinol-1-riboside [cytosol] <=> oxypurinol-1-riboside [extracellular] | several | - | - | 17655371
conjugation of oxypurinol to oxypurinol-7-riboside | oxypurinol + udp-ribose => H+ + UDP + oxypurinol-7-riboside | cytosol | - | - | 17655371
release of oxypurinol-7-riboside into hepatic vein | oxypurinol-7-riboside [cytosol] <=> oxypurinol-7-riboside [extracellular] | several | - | - | 17655371
release of oxypurinol into portal blood | H+ [cytosol] + oxypurinol [cytosol] <=> H+ [extracellular] + oxypurinol [extracellular] | several | - | - | 17655371
uptake of allopurinol by the enterocytes | Na+ [extracellular] + allopurinol [extracellular] => Na+ [cytosol] + allopurinol [cytosol] | several | - | V3C99_013328 | 14625347, 17722647
oxidation of AM9 to AM19 (cyclosporine) in hepatocytes | H+ + NADPH + O2 + AM9 (cyclosporine) => H2O + NADP+ + AM19 (cyclosporine) | endoplasmic reticulum | - | - | 8361996, 2568911, 10503812
AM19CSitr | AM19 (cyclosporine) [endoplasmic reticulum] <=> AM19 (cyclosporine) [cytosol] | several | - | - | -
efflux of AM19-cyclosporine into bile | ATP [cytosol] + H2O [cytosol] + AM19 (cyclosporine) [cytosol] => ADP [cytosol] + H+ [cytosol] + Pi [cytosol] + AM19 (cyclosporine) [extracellular] | several | - | - | 8361996, 8595701, 3276417, 1788988
efflux of AM19-cyclosporine into hepatic vein | AM19 (cyclosporine) [cytosol] <=> AM19 (cyclosporine) [extracellular] | several | - | - | 8361996, 8595701, 3276417, 1788988
efflux of AM1Ac-cyclosporine into hepatic vein | AM1Ac (cyclosporine) [cytosol] <=> AM1Ac (cyclosporine) [extracellular] | several | - | - | 1788988, 8361996, 8595701, 3276417
efflux of AM1c-glucuronide into bile | ATP [cytosol] + H2O [cytosol] + AM1c-glucuronide (cyclosporine) [cytosol] => ADP [cytosol] + H+ [cytosol] + Pi [cytosol] + AM1c-glucuronide (cyclosporine) [extracellular] | several | - | - | 8361996, 8595701, 3276417, 1788988
spontaneous conversion of atorvastatin ether glucuronide (G1) to atorvastatin-acid | 2 H2O + atorvastatin-ether-glucuronide -G1 => 2 glucuronate + atorvastatin-acid | endoplasmic reticulum | - | - | 17470524
ATVACIDitr | atorvastatin-acid [cytosol] <=> atorvastatin-acid [endoplasmic reticulum] | several | - | - | -
spontaneous conversion of glucuronide (G2) to lactone form of atorvastatin | atorvastatin-acyl-glucuronide / G2 => glucuronate + atorvastatin-lactone | endoplasmic reticulum | - | - | 17470524
ATVLACitr | atorvastatin-lactone [cytosol] <=> atorvastatin-lactone [endoplasmic reticulum] | several | - | - | -
spontaneous conversion of atorvastain lactone ether glucuronide (G3) to atorvastatin-lactone in hepatocytes | H2O + atorvastatin-lactone-ether-glucuronide / G3 => glucuronate + atorvastatin-lactone | endoplasmic reticulum | - | - | 17470524
release of S-carboxy ibuprofen glucuronide into hepatic vein | S-carboxy ibuprofen glucuronide [cytosol] <=> S-carboxy ibuprofen glucuronide [extracellular] | several | - | - | 9515184
release of R-carboxy ibuprofen into hepatic vein | R-carboxy ibuprofen [cytosol] <=> R-carboxy ibuprofen [extracellular] | several | - | - | 9515184
release of S-carboxy ibuprofen into hepatic vein | S-carboxy ibuprofen [cytosol] <=> S-carboxy ibuprofen [extracellular] | several | - | - | 9515184
oxidation of methyl-hydroxy-gliclazide to carboxy-gliclazide in hepatocytes | O2 + Methyl-hydroxy-gliclazide => H+ + H2O + carboxy-gliclazide | endoplasmic reticulum | - | - | 18204476, 1794262, 17517049, 8825191, 3984386
CRGLZitr | carboxy-gliclazide [endoplasmic reticulum] <=> carboxy-gliclazide [cytosol] | several | - | - | -
excretion of carboxy-gliclazide into bile | ATP [cytosol] + H2O [cytosol] + carboxy-gliclazide [cytosol] => ADP [cytosol] + H+ [cytosol] + Pi [cytosol] + carboxy-gliclazide [extracellular] | several | - | - | 1794262
excretion of carboxy-gliclazide into hepatic vein | carboxy-gliclazide [cytosol] <=> carboxy-gliclazide [extracellular] | several | - | - | 8825191
beta-glucuronidase of cerivastatin-M1-glucuronide to M1 form | H2O + cerivastatin-M1-glucuronide => glucuronate + cerivastatin-M1 | endoplasmic reticulum | 3.2.1.31 | V3C99_003803 | 9172950, 11950779, 15801541
spontaneous conversion of glucuronide to cerivastatin-M22 in hepatocytes | SAM + cerivastatin-M1-glucuronide => glucuronate + H+ + SAH + cerivastatin-M22 | endoplasmic reticulum | - | - | 9172950, 11950779, 15801541
CRVSM22itr | cerivastatin-M22 [endoplasmic reticulum] <=> cerivastatin-M22 [cytosol] | several | - | - | -
de-lactonization of cerivastatin-M22 to cerivastatin-M1 in hepatocytes | H+ + H2O + SAH + cerivastatin-M22 => SAM + cerivastatin-M1 | cytosol | - | - | 9172950, 11950779, 15801541
exit of cerivastatin-M1 into hepatic vein | cerivastatin-M1 [cytosol] <=> cerivastatin-M1 [extracellular] | several | - | - | 10976657
beta-glucuronidase of cerivastatin-M23-glucuronide to M23 form | H2O + cerivastatin-M23-glucuronide => glucuronate + cerivastatin-M23 | endoplasmic reticulum | 3.2.1.31 | V3C99_003803 | 9172950, 11950779, 15801541
spontaneous conversion of glucuronide to cerivastatin-M31 in hepatocytes | SAM + cerivastatin-M23-glucuronide => glucuronate + H+ + SAH + cerivastatin-M31 | endoplasmic reticulum | - | - | 9172950, 11950779, 15801541
CRVSM31itr | cerivastatin-M31 [cytosol] <=> cerivastatin-M31 [endoplasmic reticulum] | several | - | - | -
de-lactonization of cerivastatin-M31 to cerivastatin-M23 in hepatocytes | H+ + H2O + SAH + cerivastatin-M31 => SAM + cerivastatin-M23 | cytosol | - | - | 9172950, 11950779, 15801541
exit of cerivastatin-M23 into hepatic vein | cerivastatin-M23 [cytosol] <=> cerivastatin-M23 [extracellular] | several | - | - | 10976657
exit of deoxy-fluvastatin-dinor into hepatic vein for excretion in urine | deoxy-fluvastatin-dinor [cytosol] <=> deoxy-fluvastatin-dinor [extracellular] | several | - | - | 8104114, 11368292
efflux of N-desisopropyl-fluvastatin into bile for excretion into faeces | ATP [cytosol] + H2O [cytosol] + N-desisopropyl-fluvastatin [cytosol] => ADP [cytosol] + H+ [cytosol] + Pi [cytosol] + N-desisopropyl-fluvastatin [extracellular] | several | - | - | 16046661, 16026004, 11368292
efflux of 31-O-Desmethyl,19-Hydroxy,37, 39-Epoxy-tacrolimus into bile | ATP [cytosol] + H2O [cytosol] + 31-O-Desmethyl,19-Hydroxy,37, 39-Epoxy-tacrolimus [cytosol] => ADP [cytosol] + H+ [cytosol] + Pi [cytosol] + 31-O-Desmethyl,19-Hydroxy,37, 39-Epoxy-tacrolimus [extracellular] | several | - | - | 10348790, 17965516, 12190331, 7534100
exit of 31-O-Desmethyl,19-Hydroxy,37, 39-Epoxy-tacrolimus into hepatic vein | 31-O-Desmethyl,19-Hydroxy,37, 39-Epoxy-tacrolimus [cytosol] => 31-O-Desmethyl,19-Hydroxy,37, 39-Epoxy-tacrolimus [extracellular] | several | - | - | 10348790, 17965516, 12190331, 7534100
exit of des-isopropyl-dihydro-fluvastatin-tetranor-glucuronide into hepatic vein for excretion in urine | des-isopropyl-dihydro-fluvastatin-tetranor-glucuronide [cytosol] <=> des-isopropyl-dihydro-fluvastatin-tetranor-glucuronide [extracellular] | several | - | - | 8104114, 11368292
exit of des-isopropyl-dihydro-fluvastatin-tetranor into hepatic vein for excretion in urine | des-isopropyl-dihydro-fluvastatin-tetranor [cytosol] <=> des-isopropyl-dihydro-fluvastatin-tetranor [extracellular] | several | - | - | 8104114, 11368292
efflux of fluvastatin into bile for excretion into faeces | ATP [cytosol] + H2O [cytosol] + fluvastatin [cytosol] => ADP [cytosol] + H+ [cytosol] + Pi [cytosol] + fluvastatin [extracellular] | several | - | - | 16046661, 16026004, 11368292
efflux of fluvastatin from enterocytes into portal blood | fluvastatin [cytosol] <=> fluvastatin [extracellular] | several | - | - | 11368292
efflux of glucuronide-conjugate of 3-methoxy-acetaminophen into hepatic vein | ATP [cytosol] + H2O [cytosol] + glucuronide-conjugate of 3-methoxy-acetaminophen [cytosol] => ADP [cytosol] + H+ [cytosol] + Pi [cytosol] + glucuronide-conjugate of 3-methoxy-acetaminophen [extracellular] | several | - | - | 1026559, 11215692
efflux of glucuronide-thiomethyl-acetaminophen conjugate into hepatic vein | ATP [cytosol] + H2O [cytosol] + glucuronide-thiomethyl-acetaminophen conjugate [cytosol] => ADP [cytosol] + H+ [cytosol] + Pi [cytosol] + glucuronide-thiomethyl-acetaminophen conjugate [extracellular] | several | - | - | 1026559, 11215692
uptake of ibuprofen-R into hepatocytes | urate [cytosol] + ibuprofen-R [extracellular] <=> urate [extracellular] + ibuprofen-R [cytosol] | several | - | - | 9918568, 21389119, 10462545, 18309312, 12883891
uptake of ibuprofen-S into hepatocytes | urate [cytosol] + ibuprofen-S [extracellular] <=> urate [extracellular] + ibuprofen-S [cytosol] | several | - | - | 9918568, 21389119, 10462545, 18309312, 12883891
biliary excretion of ibuprofen from hepatocytes | ATP [cytosol] + H2O [cytosol] + ibuprofen-S [cytosol] => ADP [cytosol] + H+ [cytosol] + Pi [cytosol] + ibuprofen-S [extracellular] | several | - | - | 20032540
passive diffusion of ibuprofen_S | ibuprofen-S [extracellular] <=> ibuprofen-S [cytosol] | several | - | - | 20726987
IBUP_Sitr | ibuprofen-S [cytosol] <=> ibuprofen-S [endoplasmic reticulum] | several | - | - | -
thioesterification of ibuprofen_R in hepatocytes | ATP + CoA + ibuprofen-R => AMP + PPi + ibuprofen-CoA-R form | cytosol | 6.2.1.3 | V3C99_002871 | 10725307, 1859831, 8381432, 18988084
chiral conversion of R to S form of iburpofen in hepatocytes | ibuprofen-CoA-R form <=> ibuprofen-CoA-S form | cytosol | 5.1.99.4 | V3C99_007607 | 8381432, 19949916
hydrolysis of ibuprofen-CoA in hepatocytes | H2O + ibuprofen-CoA-S form => CoA + H+ + ibuprofen-S | cytosol | 3.1.2.2, 3.1.2.27, 3.1.2.- | V3C99_017659 | 9299485
taurine conjugation of S-ibuprofen | taurine + ibuprofen-CoA-S form => CoA + H+ + taurine conjugate of S-ibuprofen | cytosol | - | - | -
release of taurine conjugate of S-ibuprofen into hepatic vein | taurine conjugate of S-ibuprofen [cytosol] <=> taurine conjugate of S-ibuprofen [extracellular] | several | - | - | 9515184
passive diffusion of ibuprofen_R | ibuprofen-R [extracellular] <=> ibuprofen-R [cytosol] | several | - | - | 20726987
IBUP_Ritr | ibuprofen-R [cytosol] <=> ibuprofen-R [endoplasmic reticulum] | several | - | - | -
uptake of Losartan-E3174 into hepatocytes via diffusion | Losartan-E3174/ losartan-M6 [extracellular] <=> Losartan-E3174/ losartan-M6 [cytosol] | several | - | - | 16029066
uptake of Losartan-E3174 into hepatocytes | chloride [cytosol] + Losartan-E3174/ losartan-M6 [extracellular] <=> chloride [extracellular] + Losartan-E3174/ losartan-M6 [cytosol] | several | - | - | 12024214
uptake of Losartan-N2-glucuronide / Losartan-M7 into hepatocytes | chloride [cytosol] + Losartan-N2-glucuronide / Losartan-M7 [extracellular] <=> chloride [extracellular] + Losartan-N2-glucuronide / Losartan-M7 [cytosol] | several | - | - | 12024214
uptake of losartan via antiport into enterocytes | chloride [cytosol] + Losartan [extracellular] <=> chloride [extracellular] + Losartan [cytosol] | several | - | - | 12024214
efflux of Torasemide-M1 into hepatic vein | chloride [extracellular] + Torasemide-M1 [cytosol] <=> chloride [cytosol] + Torasemide-M1 [extracellular] | several | - | - | 9474471
efflux of Torasemide-M3 into hepatic vein | chloride [extracellular] + Torasemide-M3 [cytosol] <=> chloride [cytosol] + Torasemide-M3 [extracellular] | several | - | - | 9474471
efflux of Torasemide-M5 into hepatic vein | chloride [extracellular] + Torasemide-M5 [cytosol] <=> chloride [cytosol] + Torasemide-M5 [extracellular] | several | - | - | 9474471
efflux of Torasemide into hepatic vein | chloride [extracellular] + Torasemide [cytosol] <=> chloride [cytosol] + Torasemide [extracellular] | several | - | - | 9474471
uptake of torasemide into enterocytes via antiport | HCO3- [cytosol] + Torasemide [extracellular] <=> HCO3- [extracellular] + Torasemide [cytosol] | several | - | - | -
uptake of torasemide into enterocytes via diffusion | Torasemide [extracellular] <=> Torasemide [cytosol] | several | - | - | -
TMDitr | Torasemide [cytosol] <=> Torasemide [endoplasmic reticulum] | several | - | - | -
hydroxylation of torasemide to torasemide-M3 in hepatocytes | H+ + NADPH + O2 + Torasemide => H2O + NADP+ + Torasemide-M3 | endoplasmic reticulum | - | - | 7891318, 9474471, 15592327, 16969365, 19442083
TMDM3itr | Torasemide-M3 [cytosol] <=> Torasemide-M3 [endoplasmic reticulum] | several | - | - | -
efflux of losartan by P-gp from the enterocytes into lumen | ATP [cytosol] + H2O [cytosol] + Losartan [cytosol] => ADP [cytosol] + H+ [cytosol] + Pi [cytosol] + Losartan [extracellular] | several | 3.6.3.44 | V3C99_006669 | 20103563
uptake of losartan via diffusion into enterocytes | Losartan [extracellular] <=> Losartan [cytosol] | several | - | - | 10725273, 18824524
LSTNitr | Losartan [cytosol] <=> Losartan [endoplasmic reticulum] | several | - | - | -
uptake of Losartan-N2-glucuronide / Losartan-M7 into hepatocytes via diffusion | Losartan-N2-glucuronide / Losartan-M7 [extracellular] <=> Losartan-N2-glucuronide / Losartan-M7 [cytosol] | several | - | - | 16029066
LSTNM7itr | Losartan-N2-glucuronide / Losartan-M7 [endoplasmic reticulum] <=> Losartan-N2-glucuronide / Losartan-M7 [cytosol] | several | - | - | -
LST4EXPitr | Losartan-E3174/ losartan-M6 [endoplasmic reticulum] <=> Losartan-E3174/ losartan-M6 [cytosol] | several | - | - | -
efflux of Losartan-N1-glucuronide into hepatic vein | Losartan-N1-glucuronide [cytosol] <=> Losartan-N1-glucuronide [extracellular] | several | - | - | 9918907, 16029066, 9518174, 1352222
efflux of Losartan-M1 into hepatic vein | Losartan-M1 [cytosol] <=> Losartan-M1 [extracellular] | several | - | - | 9918907, 16029066, 9518174, 1352222
efflux of Losartan-M2 into hepatic vein | Losartan-M2 [cytosol] <=> Losartan-M2 [extracellular] | several | - | - | 9918907, 16029066, 9518174, 1352222
glucuronidation of losartan-M6 to losartan-M4 in hepatocytes | UDP-glucuronate + Losartan-E3174/ losartan-M6 => UDP + Losartan-M4 (glucuronide derivative) | endoplasmic reticulum | - | - | 16029066, 1352222, 18378273
LSTNM4itr | Losartan-M4 (glucuronide derivative) [cytosol] <=> Losartan-M4 (glucuronide derivative) [endoplasmic reticulum] | several | - | - | -
efflux of Losartan-M4 (glucuronide derivative) into hepatic vein | Losartan-M4 (glucuronide derivative) [cytosol] <=> Losartan-M4 (glucuronide derivative) [extracellular] | several | - | - | 9918907, 16029066, 9518174, 1352222
efflux of Losartan-M5 into hepatic vein | Losartan-M5 [cytosol] <=> Losartan-M5 [extracellular] | several | - | - | 9918907, 16029066, 9518174, 1352222
oxidation of nifepine to nitropyridine metabolite in hepatocytes | NADP+ + nifedipine => H+ + NADPH + Nitropyridine metabolite of nifedipine | cytosol | - | - | 3203042, 12814972, 3609112
exit of nitropyridine metabolite of nifedipine into portal vein | Nitropyridine metabolite of nifedipine [cytosol] <=> Nitropyridine metabolite of nifedipine [extracellular] | several | - | - | 3203042
NFDNPYitr | Nitropyridine metabolite of nifedipine [cytosol] <=> Nitropyridine metabolite of nifedipine [endoplasmic reticulum] | several | - | - | -
demethylation of nitropyridine metabolite of nifedipine in hepatocytes | SAH + Nitropyridine metabolite of nifedipine => SAM + acid metabolite of nifedipine | endoplasmic reticulum | - | - | 3203042, 12814972, 3609112
NFDACitr | acid metabolite of nifedipine [endoplasmic reticulum] <=> acid metabolite of nifedipine [cytosol] | several | - | - | -
exit of acid metabolite of nifedipine into portal vein | acid metabolite of nifedipine [cytosol] <=> acid metabolite of nifedipine [extracellular] | several | - | - | 3203042
spontaneous conversion of glucuronide to lactone form of pitavastatin in hepatocytes | pitavastatin-glucuronide => 2 glucuronate + pitavastatin-lactone | endoplasmic reticulum | - | - | 12519692, 15801541, 11950779
hydrolysis of latone to free acid form of pitavastatin in hepatocytes | 2 H2O + pitavastatin-lactone => 2 H+ + pitavastatin | endoplasmic reticulum | 3.1.1.2 | V3C99_006365 | 12519692, 15801541, 11950779
PTVSTitr | pitavastatin [cytosol] <=> pitavastatin [endoplasmic reticulum] | several | - | - | -
PTVSTLACitr | pitavastatin-lactone [endoplasmic reticulum] <=> pitavastatin-lactone [cytosol] | several | - | - | -
exit of pravastatin-lactone into hepatic vein | pitavastatin-lactone [cytosol] <=> pitavastatin-lactone [extracellular] | several | - | - | 12519692, 22356292
efflux of pitavastatin from enterocytes into portal blood | pitavastatin [cytosol] <=> pitavastatin [extracellular] | several | - | - | 17721009, 17657716, 17086094
conversion of lactone to open acid form of rosuvastatin | 2 H2O + rosuvastatin-5S-lactone => 2 H+ + rosuvastatin | cytosol | 3.1.1.81 | V3C99_006365 | 14693307, 11256847, 22108655, 11950779, 15801541
exit of rosuvastatin into hepatic vein | rosuvastatin [cytosol] <=> rosuvastatin [extracellular] | several | - | - | 11256847, 14693307
RSVitr | rosuvastatin [cytosol] <=> rosuvastatin [endoplasmic reticulum] | several | - | - | -
glucuronidation of rosuvastatin in hepatocytes | 2 UDP-glucuronate + rosuvastatin => 2 UDP + rosuvastatin-glucuronide | endoplasmic reticulum | - | - | 14693307, 11256847, 22108655
spontaneous conversion to rosuvastatin-5S-lactone in hepatocytes | rosuvastatin-glucuronide => 2 glucuronate + rosuvastatin-5S-lactone | endoplasmic reticulum | - | - | 14693307, 11256847, 22108655, 11950779, 15801541
RSVLACitr | rosuvastatin-5S-lactone [cytosol] <=> rosuvastatin-5S-lactone [endoplasmic reticulum] | several | - | - | -
beta-glucuronidase of rosuvastatin-glucuronide in hepatocytes | 2 H2O + rosuvastatin-glucuronide => 2 glucuronate + 2 H+ + rosuvastatin | endoplasmic reticulum | - | - | 14693307, 11256847, 22108655, 11950779, 15801541
beta-glucuronidation of simvastatin-acyl-glucuronide to simvastatin dihydroxy acid form | H2O + simvastatin-acyl-glucuronide => glucuronate + H+ + simvastatin dihydroxy acid form | endoplasmic reticulum | 3.2.1.31 | V3C99_003803 | 11950779
SMVACIDitr | simvastatin dihydroxy acid form [cytosol] <=> simvastatin dihydroxy acid form [endoplasmic reticulum] | several | - | - | -
spontaneous conversion of glucuronide to lactone form of simvastatin | simvastatin-acyl-glucuronide => glucuronate + simvastatin lactone form | endoplasmic reticulum | - | - | 11950779
SMVitr | simvastatin lactone form [cytosol] <=> simvastatin lactone form [endoplasmic reticulum] | several | - | - | -
efflux of acetaminophen-sulphate into hepatic vein | ATP [cytosol] + H2O [cytosol] + sulphate-conjugate-acetaminophen [cytosol] => ADP [cytosol] + H+ [cytosol] + Pi [cytosol] + sulphate-conjugate-acetaminophen [extracellular] | several | - | V3C99_008832 | 17640958
threo isomer formation of fluvastatin | fluvastatin => threo-isomer of fluvastain | cytosol | - | - | 8104114
exit of threo-isomer of fluvastain into hepatic vein for excretion in urine | threo-isomer of fluvastain [cytosol] <=> threo-isomer of fluvastain [extracellular] | several | - | - | 8104114, 11368292
efflux of thiomethyl-sulphoxide-acetaminophen-glucuronide into hepatic vein | ATP [cytosol] + H2O [cytosol] + thiomethyl-sulphoxide-acetaminophen-glucuronide [cytosol] => ADP [cytosol] + H+ [cytosol] + Pi [cytosol] + thiomethyl-sulphoxide-acetaminophen-glucuronide [extracellular] | several | - | - | 1026559, 11215692
12HTACRitr | 12-HT or M-VI, 12-hydroxy tacrolimus [endoplasmic reticulum] <=> 12-HT or M-VI, 12-hydroxy tacrolimus [cytosol] | several | - | - | -